Glutathione metabolism in Robiginitalea biformata HTCC2501

Class: Sulfur metabolism. Proteins placed by automatic annotation (unreviewed entries).

Member: gamma-glutamyltransferase (EC 2.3.2.2); glutathione gamma-glutamate hydrolase (EC 3.4.19.13). Genes: RB2501_03385 (A4CG47)
  an N-terminal (5-L-glutamyl)-[peptide] + an alpha-amino acid = 5-L-glutamyl amino acid + an N-terminal L-alpha-aminoacyl-[peptide] [RHEA:23904]
  glutathione + H2O = L-cysteinylglycine + L-glutamate [RHEA:28807]
  an S-substituted glutathione + H2O = an S-substituted L-cysteinylglycine + L-glutamate [RHEA:59468]
Member: glutathione gamma-glutamate hydrolase (EC 3.4.19.13); gamma-glutamyltransferase (EC 2.3.2.2). Genes: RB2501_14579 (A4CL13)
  an S-substituted glutathione + H2O = an S-substituted L-cysteinylglycine + L-glutamate [RHEA:59468]
  glutathione + H2O = L-cysteinylglycine + L-glutamate [RHEA:28807]
  an N-terminal (5-L-glutamyl)-[peptide] + an alpha-amino acid = 5-L-glutamyl amino acid + an N-terminal L-alpha-aminoacyl-[peptide] [RHEA:23904]
